Tetrahydrofolate interconversion in Rhizobium lentis

Class: One-carbon metabolism. Proteins placed by automatic annotation (unreviewed entries).

Member: glycine hydroxymethyltransferase (EC 2.1.2.1); D-alanine 2-hydroxymethyltransferase (EC 2.1.2.7). Genes: glyA (GGI59_001961, A0A7W8UP09)
  (6R)-5,10-methylene-5,6,7,8-tetrahydrofolate + glycine + H2O = (6S)-5,6,7,8-tetrahydrofolate + L-serine [RHEA:15481]
  (6R)-5,10-methylene-5,6,7,8-tetrahydrofolate + D-alanine + H2O = 2-methylserine + (6S)-5,6,7,8-tetrahydrofolate [RHEA:10064]
Member: methylenetetrahydrofolate reductase (NADH) (EC 1.5.1.54); methylenetetrahydrofolate reductase [NAD(P)H] (EC 1.5.1.20). Genes: GGI59_000650 (A0A7W8XDU5)
  (6S)-5-methyl-5,6,7,8-tetrahydrofolate + NAD(+) = (6R)-5,10-methylene-5,6,7,8-tetrahydrofolate + NADH + H(+) [RHEA:19821]
Member: formate--tetrahydrofolate ligase (EC 6.3.4.3). Genes: fhs (GGI59_000844, A0A7W8XD90)
  (6S)-5,6,7,8-tetrahydrofolate + formate + ATP = (6R)-10-formyltetrahydrofolate + ADP + phosphate [RHEA:20221]
Member: methylenetetrahydrofolate dehydrogenase (NADP(+)) (EC 1.5.1.5); methenyltetrahydrofolate cyclohydrolase (EC 3.5.4.9). Genes: folD (GGI59_001626, A0A7W8XEM1)
  (6R)-5,10-methylene-5,6,7,8-tetrahydrofolate + NADP(+) = (6R)-5,10-methenyltetrahydrofolate + NADPH [RHEA:22812]
  (6R)-5,10-methenyltetrahydrofolate + H2O = (6R)-10-formyltetrahydrofolate + H(+) [RHEA:23700]
